A KEGG organism pathway
Organism: Neisseria meningitidis M01-240355 (serogroup B) (Prokaryotes > Bacteria > Betaproteobacteria > Neisseria)
The steps and any description are KEGG's general ones. This genome's genes are matched to them by orthology.

Reactions:
- Phosphatidylcholine => (9Z,12Z,15Z)-Octadecatrienoic acid. Phosphatidylcholine + H2O <=> 1-Acyl-sn-glycero-3-phosphocholine + (9Z,12Z,15Z)-Octadecatrienoic acid (R07859, EC 3.1.1.4). Catalysed by phospholipase A1/A2: NMBM01240355_0472.
- Phosphatidylcholine => (9Z,12Z,15Z)-Octadecatrienoic acid. Phosphatidylcholine + H2O <=> 2-Acyl-sn-glycero-3-phosphocholine + (9Z,12Z,15Z)-Octadecatrienoic acid (R07860, EC 3.1.1.32). Catalysed by phospholipase A1/A2: NMBM01240355_0472.

Compounds on the reference map, across all species:
Phosphatidylcholine; (9S,13S,15Z)-12-Oxophyto-10,15-dienoate; (9Z,15Z)-(13S)-12,13-Epoxyoctadeca-9,11,15-trienoic acid; (9S,13S,15Z)-12-Oxo-10,11-dihydrophyto-15-enoate; 13(S)-HPOT; (9Z,12Z,15Z)-Octadecatrienoic acid; (-)-Jasmonic acid; 3-Hexenol; Methyl jasmonate; Stearidonic acid; Traumatic acid; Traumatin; 3-Hexenal; 12-Oxo-9(Z)-dodecenoic acid; 13(S)-HOT; (+)-7-Isojasmonic acid; (+)-7-Isomethyljasmonate; Etherolenic acid; Colnelenic acid; 9(S)-HPOT; 9-Oxononanoic acid; 3,6-Nonadienal; 9,10-EOT; 10-OPDA; 9(S)-HOT; OPC8-CoA; trans-2-Enoyl-OPC8-CoA; 3-Oxo-OPC8-CoA; OPC6-CoA; trans-2-Enoyl-OPC6-CoA; 3-Oxo-OPC6-CoA; OPC4-CoA; trans-2-Enoyl-OPC4-CoA; 3-Oxo-OPC4-CoA; (+)-7-Isojasmonic acid CoA; 2(R)-HPOT; 2(R)-HOT; Heptadecatrienal; Norlinolenic acid; Volicitin; 17-Hydroxylinolenic acid; (3Z)-Hex-3-en-1-yl acetate; 9-Hydroxy-12-oxo-10(E),15(Z)-octadecadienoic acid; 9-Hydroxy-12-oxo-15(Z)-octadecenoic acid

Name of this pathway: alpha-Linolenic acid metabolism - Neisseria meningitidis M01-240355 (serogroup B)
KEGG pathway nms00592
Class: Metabolism > Lipid metabolism
